Murein Recycling in Brevibacterium linens BS258
Subsystem of EMBL GEMs Brevibacterium linens BS258, a genome-scale metabolic model of Brevibacterium linens BS258. It holds 17 reactions and 5 genes.
The model file names no subsystems; reactions are grouped by the subsystem or pathway that their identifiers have in BiGG, VMH, KEGG or MetaCyc, so a group may be only a fragment of its pathway.

1. D-alanine-D-alanine dipeptidase, EC 3.4.13.22
   D-Alanyl-D-alanine + H2O => 2 D-Alanine  (cytosol)
   Genes: WP_062862061.1

2. Murein D,D-endopeptidase (murein4px4p) (periplasm)
   H2O + Two disacharide linked murein units, tetrapeptide corsslinked tetrapeptide (A2pm->D-ala) (middle of chain) => Two linked disacharide tetrapeptide murein units (uncrosslinked, middle of chain)  (periplasm)
   Genes: WP_062862784.1

3. Murein lytic transglycosylase (murein4p4p) (periplasm)
   Two linked disacharide tetrapeptide murein units (uncrosslinked, middle of chain) => 2 N-Acetyl-D-glucosamine(anhydrous)N-Acetylmuramyl-tetrapeptide  (periplasm)

4. GlcNAc-anhMurNAc tetrapeptide transport in via proton symport (periplasm)
   N-Acetyl-D-glucosamine(anhydrous)N-Acetylmuramyl-tetrapeptide [periplasm] + H+ [periplasm] => N-Acetyl-D-glucosamine(anhydrous)N-Acetylmuramyl-tetrapeptide [cytosol] + H+ [cytosol]

5. N-Acetyl-D-glucosamine(anhydrous)N-Acetylmuramyl-tetrapeptide amidase
   N-Acetyl-D-glucosamine(anhydrous)N-Acetylmuramyl-tetrapeptide + H2O => L-alanine-D-glutamate-meso-2,6-diaminoheptanedioate-D-alanine + N-Acetyl-D-glucosamine(anhydrous)N-Acetylmuramic acid  (cytosol)
   Genes: WP_062860916.1

6. Tetrapeptide L,D-carboxypeptidase
   L-alanine-D-glutamate-meso-2,6-diaminoheptanedioate-D-alanine + H2O => L-alanine-D-glutamate-meso-2,6-diaminoheptanedioate + D-Alanine  (cytosol)
   Genes: WP_082819461.1

7. UDP-N-acetylmuramate:L-alanyl-gamma-D-glutamyl-meso-diaminopimelate ligase
   L-alanine-D-glutamate-meso-2,6-diaminoheptanedioate + ATP + UDP-N-acetylmuramate => ADP + H+ + Phosphate + UDP-N-acetylmuramoyl-L-alanyl-D-gamma-glutamyl-meso-2,6-diaminopimelate  (cytosol)

8. N-Acetyl-D-glucosamine(anhydrous)N-Acetylmuramyl beta -1,4-N-acetylglucosaminidase
   N-Acetyl-D-glucosamine(anhydrous)N-Acetylmuramic acid + H2O => N-Acetyl-D-glucosamine + 1,6-anhydrous-N-Acetylmuramate  (cytosol)

9. N-acetylglucosamine kinase, EC 2.7.1.59
   N-Acetyl-D-glucosamine + ATP => N-Acetyl-D-glucosamine 6-phosphate + ADP + H+  (cytosol)

10. 1,6-anhydrous-N-Acetylmuramate kinase
   1,6-anhydrous-N-Acetylmuramate + ATP + H2O => N-acetylmuramate 6-phosphate + ADP + H+  (cytosol)
   Genes: WP_062862472.1

11. N-Acetyl-D-glucosamine(anhydrous)N-Acetylmuramyl-tetrapeptide L,D-carboxypeptidase
   N-Acetyl-D-glucosamine(anhydrous)N-Acetylmuramyl-tetrapeptide + H2O => D-Alanine + N-Acetyl-D-glucosamine(anhydrous)N-Acetylmuramyl-tripeptide  (cytosol)
   Genes: WP_082819461.1

12. N-Acetyl-D-glucosamine(anhydrous)N-Acetylmuramyl-tripeptide amidase
   N-Acetyl-D-glucosamine(anhydrous)N-Acetylmuramyl-tripeptide + H2O => L-alanine-D-glutamate-meso-2,6-diaminoheptanedioate + N-Acetyl-D-glucosamine(anhydrous)N-Acetylmuramic acid  (cytosol)
   Genes: WP_062860916.1

13. N-Acetyl-D-glucosamine(anhydrous)N-Acetylmuramyl-tetrapeptide beta -1,4-N-acetylglucosaminidase
   N-Acetyl-D-glucosamine(anhydrous)N-Acetylmuramyl-tetrapeptide + H2O => N-Acetyl-D-glucosamine + 1,6-anhydrous-N-Acetylmuramyl-tetrapeptide  (cytosol)

14. Anhydrous-N-Acetylmuramyl-tetrapeptide amidase
   1,6-anhydrous-N-Acetylmuramyl-tetrapeptide + H2O => L-alanine-D-glutamate-meso-2,6-diaminoheptanedioate-D-alanine + 1,6-anhydrous-N-Acetylmuramate  (cytosol)
   Genes: WP_062860916.1

15. Anhydrous-N-Acetylmuramyl-tetrapeptide L,D-carboxypeptidase
   1,6-anhydrous-N-Acetylmuramyl-tetrapeptide + H2O => D-Alanine + 1,6-anhydrous-N-Acetylmuramyl-tripeptide  (cytosol)
   Genes: WP_082819461.1

16. Anhydrous-N-Acetylmuramyl-tripeptide amidase
   1,6-anhydrous-N-Acetylmuramyl-tripeptide + H2O => L-alanine-D-glutamate-meso-2,6-diaminoheptanedioate + 1,6-anhydrous-N-Acetylmuramate  (cytosol)
   Genes: WP_062860916.1

17. Murein D,D-endopeptidase (murein5px4p) (periplasm)
   H2O + Two disacharide linked murein units, pentapeptide crosslinked tetrapeptide (A2pm->D-ala) (middle of chain) => Two linked disacharide pentapeptide and tetrapeptide murein units (uncrosslinked, middle of chain)  (periplasm)
   Genes: WP_062862784.1

Genes: WP_082819461.1, WP_062860916.1, WP_062862061.1, WP_062862472.1, WP_062862784.1